EMBL GEMs Synechococcus elongatus PCC 6301: Cysteine Metabolism
Organism: Synechococcus elongatus PCC 6301
9 reactions and 15 genes.
The model file names no subsystems; reactions are grouped by the subsystem or pathway that their identifiers have in BiGG, VMH, KEGG or MetaCyc, so a group may be only a fragment of its pathway.

reaction | equation | compartment | EC | gene rule | PMID
Alanyl aminopeptidase (cys-gly) | Cys-Gly + H2O -> L-Cysteine + Glycine | cytosol | 3.4.13.18 | WP_011242673.1 or WP_011242726.1 or PCC6301pg_RS13220 | -
Cysteine desulfurase | L-Cysteine -> L-Alanine + Sulfur | cytosol | - | PCC6301pg_RS13220 | -
Sulfate adenyltransferase | ATP + GTP + H2O + Sulfate -> Adenosine 5'-phosphosulfate + GDP + Phosphate + Diphosphate | cytosol | 2.7.7.4 | tuf | -
Adenylyl-sulfate kinase | Adenosine 5'-phosphosulfate + ATP -> ADP + H+ + 3'-Phosphoadenylyl sulfate | cytosol | 2.7.1.25 | apbC or cysC | -
Phosphoadenylyl-sulfate reductase (thioredoxin) | 3'-Phosphoadenylyl sulfate + Reduced thioredoxin -> 2 H+ + Adenosine 3',5'-bisphosphate + Sulfite + Oxidized thioredoxin | cytosol | 1.8.4.8 | PCC6301pg_RS12940 or PCC6301pg_RS10215 or trxA | -
3',5'-bisphosphate nucleotidase | H2O + Adenosine 3',5'-bisphosphate -> AMP + Phosphate | cytosol | 3.1.3.7 | PCC6301pg_RS00890 | -
Phosphoadenylyl-sulfate reductase (glutaredoxin) | Glutaredoxin (reduced) + 3'-Phosphoadenylyl sulfate -> Glutaredoxin (oxidized) + 2 H+ + Adenosine 3',5'-bisphosphate + Sulfite | cytosol | 1.8.4.8 | grxC or grxD | -
Serine O-acetyltransferase | Acetyl-CoA + L-Serine <-> O-Acetyl-L-serine + CoA | cytosol | 2.3.1.30 | apbC or cysE | -
Cysteine synthase | O-Acetyl-L-serine + Hydrogen sulfide -> Acetate + L-Cysteine + H+ | cytosol | 2.5.1.65 | WP_011244763.1 or PCC6301pg_RS00880 | -

Genes: apbC, cysC, WP_011242673.1, WP_011242726.1, PCC6301pg_RS13220, PCC6301pg_RS00890, WP_011244763.1, PCC6301pg_RS00880, PCC6301pg_RS12940, PCC6301pg_RS10215, trxA, grxC, grxD, tuf, cysE